Tetrahydrofolate biosynthesis II

Organism: Brassica oleracea
Source: Plant Reactome R-BOL-1119523; GO: tetrahydrofolate biosynthetic process (GO:0046654)

Inferred computationally, by protein orthology, from the curated rice pathway; names of forms and residue numbers follow that pathway's proteins.

Part of: Cofactor biosyntheses

Steps, following the curated links (steps without a link are placed after those that make their inputs):

Step 1: dihydroneopterin aldolase
dihydroneopterin => glycolaldehyde + 6-hydroxymethyl-dihydropterin
Takes place in: cytosol
Enzyme or catalyst: Homologues of dihydroneopterin aldolase (LOC_OS08G44210.1), dihydroneopterin aldolase activity (EC 4.1.2.25)
Where:
  dihydroneopterin = 7,8-dihydroneopterin
  Homologues of dihydroneopterin aldolase (LOC_OS08G44210.1) = any of LOC106327048, LOC106293138
Followed by: step 2

Step 2: 2-amino-4-hydroxy-6-hydroxymethyldihydropteridine pyrophosphokinase
6-hydroxymethyl-dihydropterin + ATP => 2-amino-4-hydroxy-6-hydroxymethyl-7,8-dihydropteridine diphosphate + AMP
Takes place in: cytosol
Enzyme or catalyst: LOC106314817, 2-amino-4-hydroxy-6-hydroxymethyldihydropteridine diphosphokinase activity (EC 2.7.6.3)
Where:
  2-amino-4-hydroxy-6-hydroxymethyl-7,8-dihydropteridine diphosphate = (2-amino-4-hydroxy-7,8-dihydropteridin-6-yl)methyl trihydrogen diphosphate
Followed by: step 3

Step 3: Dihydropteroate synthase
ABENZ + 2-amino-4-hydroxy-6-hydroxymethyl-7,8-dihydropteridine diphosphate => 7,8-dihydropteroate + PPi
Takes place in: cytosol
Enzyme or catalyst: dihydropteroate synthase, dihydropteroate synthase activity (EC 2.5.1.15)
Where:
  ABENZ = 4-aminobenzoic acid
  7,8-dihydropteroate = 7,8-dihydropteroic acid
  dihydropteroate synthase = any of LOC106314817, Homologues of vacuolar protein-sorting protein bro1 (LOC_OS10G35250.1)
  Homologues of vacuolar protein-sorting protein bro1 (LOC_OS10G35250.1) = any of LOC106294986, LOC106311899

Step 4: dihydrofolate reductase
DHF + NADPH + H+ => NADP+ + THF
Takes place in: cytosol
Enzyme or catalyst: LOC106329435, dihydrofolate reductase activity (EC 1.5.1.3)
Where:
  DHF = dihydrofolate(2-)
  THF = (6S)-5,6,7,8-tetrahydrofolate(2-)
Followed by: step 6, step 5
Leads on, in another pathway, to: Glycine hydroxymethyltransferase (in Glycine biosynthesis I); Glycine hydroxymethyltransferase II (in Folate polyglutamylation I)

Step 5: tetrahydrofolate synthase
ATP + L-Glu + THF => ADP + Pi + THF-L-glutamate
Takes place in: cytosol
Enzyme or catalyst: tetrahydrofolate synthase, tetrahydrofolylpolyglutamate synthase activity (EC 6.3.2.17)
Where:
  L-Glu = L-glutamate(1-)
  THF-L-glutamate = 5,6,7,8-tetrahydrofolyl-L-glutamic acid
  tetrahydrofolate synthase = any of Homologues of folylpolyglutamate synthetase (LOC_OS10G35940.1), LOC106318647
  Homologues of folylpolyglutamate synthetase (LOC_OS10G35940.1) = any of LOC106312288, LOC106313349, LOC106324888, LOC106332469

Step 6: folylpolyglutamate synthetase
ATP + a tetrahydrofolate polyglutamate + L-Glu => ADP + Pi + a tetrahydrofolate polyglutamate
Takes place in: cytosol
Enzyme or catalyst: tetrahydrofolate synthase, tetrahydrofolylpolyglutamate synthase activity (EC 6.3.2.17)
Follows, from another pathway: Glycine hydroxymethyltransferase (in Glycine biosynthesis I)

Step 7: an N10-formyl-tetrahydrofolate+ADP+phosphate->a tetrahydrofolate polyglutamate+ATP+formate
an N10-formyl-tetrahydrofolate + ADP + Pi => a tetrahydrofolate polyglutamate + ATP + HCOOH
Takes place in: cytosol
Enzyme or catalyst: Homologues of formate--tetrahydrofolate ligase (LOC_OS09G27420.1)
Where:
  HCOOH = formate
  Homologues of formate--tetrahydrofolate ligase (LOC_OS09G27420.1) = any of LOC106343290, LOC106300060

Participating genes (13): LOC106293138, LOC106294986, LOC106300060, LOC106311899, LOC106312288, LOC106313349, LOC106314817, LOC106318647, LOC106324888, LOC106327048, LOC106329435, LOC106332469, LOC106343290